Isomerases: racemases and epimerases (EC 5.1) in the metabolic network rhea_BACSU of Bacillus subtilis (strain 168)

- glutamate racemase: D-glutamate <=> L-glutamate [generic compartment 1]. Genes: rcmE or murI. EC 5.1.1.3
- L-ribulose-5-phosphate 4-epimerase: D-xylulose 5-phosphate <=> L-ribulose 5-phosphate [generic compartment 1]. Genes: araD. EC 5.1.3.4
- ribulose-phosphate 3-epimerase: D-ribulose 5-phosphate <=> D-xylulose 5-phosphate [generic compartment 1]. Genes: rpe. EC 5.1.3.1
- amino-acid racemase: D-serine <=> L-serine [generic compartment 1]. Genes: racX. EC 5.1.1.10
- amino-acid racemase: D-arginine <=> L-arginine [generic compartment 1]. Genes: racX. EC 5.1.1.10
- amino-acid racemase: D-glutamine <=> L-glutamine [generic compartment 1]. Genes: racX. EC 5.1.1.10
- amino-acid racemase: D-methionine <=> L-methionine [generic compartment 1]. Genes: racX. EC 5.1.1.10
- amino-acid racemase: D-ornithine <=> L-ornithine [generic compartment 1]. Genes: racX. EC 5.1.1.10
- amino-acid racemase: an L-alpha-amino acid <=> a D-alpha-amino acid [generic compartment 1]. Genes: racX. EC 5.1.1.10
- L-rhamnose mutarotase: alpha-L-rhamnose <=> beta-L-rhamnose [generic compartment 1]. Genes: rhaM. EC 5.1.3.32
- amino-acid racemase: L-histidine <=> D-histidine [generic compartment 1]. Genes: racX. EC 5.1.1.10
- amino-acid racemase: L-asparagine <=> D-asparagine [generic compartment 1]. Genes: racX. EC 5.1.1.10
- L-homoserine <=> D-homoserine [generic compartment 1]. Genes: racX. EC 5.1.1, 5.1.1.-
- aldose 1-epimerase: alpha-D-glucose <=> beta-D-glucose [generic compartment 1]. Genes: galM. EC 5.1.3.3
- UDP-N-acetylglucosamine 2-epimerase (non-hydrolyzing): UDP-N-acetyl-alpha-D-mannosamine <=> UDP-N-acetyl-alpha-D-glucosamine [generic compartment 1]. Genes: mnaA. EC 5.1.3.14
- UDP-glucose 4-epimerase: UDP-alpha-D-galactose <=> UDP-alpha-D-glucose [generic compartment 1]. Genes: galE. EC 5.1.3.2
- amino-acid racemase: L-lysine <=> D-lysine [generic compartment 1]. Genes: racX. EC 5.1.1.10
- L-Ala-D/L-Glu epimerase: L-alanyl-L-glutamate <=> L-alanyl-D-glutamate [generic compartment 1]. Genes: aeeB. EC 5.1.1.20
- alanine racemase: D-alanine <=> L-alanine [generic compartment 1]. Genes: alrA or alrB or racX. EC 5.1.1.1, 5.1.1.10
- diaminopimelate epimerase: meso-2,6-diaminopimelate <=> (2S,6S)-2,6-diaminopimelate [generic compartment 1]. Genes: racX or dapF. EC 5.1.1.7
